S-adenosyl-L-methionine biosynthesis

Organism: Streptococcus pneumoniae D39
Source: SPNE373153Cyc 17.0 (computationally predicted pathway/genome database)

Reaction steps:
1. ATP + L-methionine + H2O => phosphate + diphosphate + S-adenosyl-L-methionine (EC 2.5.1.6; S-ADENMETSYN-RXN)
   enzyme: S-adenosylmethionine synthetase, encoded by metK (SPD_0664); located in cytoplasm

Genes (1): metK

Identifier: SAM-PWY
Synonyms: S-adenosylmethionine biosynthesis
Pathway class: Cofactors, Prosthetic Groups, Electron Carriers Biosynthesis
Part of: aspartate superpathway; S-adenosyl-L-methionine cycle I
Evidence: computational
